Organism: Pseudescherichia vulneris NBRC 102420. Proteins placed by automatic annotation (unreviewed entries).

Sub-pathway: L-glutamate from L-proline
Step 2 of 2: L-glutamate gamma-semialdehyde dehydrogenase (EC 1.2.1.88); proline dehydrogenase (EC 1.5.5.2). Genes: putA (EV102420_14_01560, A0A090VV93)
  L-glutamate 5-semialdehyde + NAD(+) + H2O = L-glutamate + NADH + 2 H(+) [RHEA:30235]
  L-proline + a quinone = (S)-1-pyrroline-5-carboxylate + a quinol + H(+) [RHEA:23784]

Pathway: L-proline degradation into L-glutamate (amino-acid degradation) in Pseudescherichia vulneris NBRC 102420.
